# Pentose and glucuronate interconversions - Methyloceanibacter caenitepidi
KEGG pathway mcg00040
Organism: Methyloceanibacter caenitepidi (Prokaryotes > Bacteria > Alphaproteobacteria > Methyloceanibacter)
Derived from the reference map by orthology, which does not show that the pathway is active here.
Only part of this genome's gene assignments is listed here.
Class: Metabolism > Carbohydrate metabolism

## Reactions
* UDP-glucose <=> UDP-glucuronate. UDP-glucose + H2O + 2 NAD+ <=> UDP-glucuronate + 2 NADH + 2 H+ (R00286, EC 1.1.1.22). Catalysed by UDPglucose 6-dehydrogenase: GL4_0231.
* D-Glucose 1-phosphate => UDP-glucose. UTP + D-Glucose 1-phosphate <=> Diphosphate + UDP-glucose (R00289, EC 2.7.7.9). Catalysed by UTP--glucose-1-phosphate uridylyltransferase: GL4_3129.
* D-Xylose => D-Xylonolactone. D-Xylose + NAD+ <=> D-Xylonolactone + NADH + H+ (R01429, EC 1.1.1.175). Catalysed by D-xylose 1-dehydrogenase: GL4_0243.
* D-Xylonolactone <=> D-Xylonate. D-Xylonolactone + H2O <=> D-Xylonate (R02427, EC 3.1.1.110). Catalysed by xylono-1,5-lactonase: GL4_0247.
* D-Ribulose 5-phosphate <=> D-Xylulose 5-phosphate (R01529, EC 5.1.3.1). Catalysed by ribulose-phosphate 3-epimerase: GL4_1331.
